Siroheme biosynthesis in Umezawaea tangerina

Class: Porphyrin-containing compound metabolism. Proteins placed by automatic annotation (unreviewed entries).

Sub-pathway: sirohydrochlorin from precorrin-2
Step 1 of 1: precorrin-2 dehydrogenase (EC 1.3.1.76). Genes: CLV43_104410 (A0A2T0TAA9)
  precorrin-2 + NAD(+) = sirohydrochlorin + NADH + 2 H(+) [RHEA:15613]
